Protein lipoylation via endogenous pathway in Cercopithifilaria johnstoni

Class: Protein modification. Proteins placed by automatic annotation (unreviewed entries).

Sub-pathway: protein N(6)-(lipoyl)lysine from octanoyl-[acyl-carrier-protein]
Step 1 of 2: lipoyl(octanoyl) transferase (EC 2.3.1.181). Genes: CJOHNSTONI_LOCUS2764 (A0A8J2M0F9)
  octanoyl-[ACP] + L-lysyl-[protein] = N(6)-octanoyl-L-lysyl-[protein] + holo-[ACP] + H(+) [RHEA:17665]
Step 2 of 2: lipoyl synthase (EC 2.8.1.8). Genes: CJOHNSTONI_LOCUS5728 (A0A8J2M5T8)
  [[Fe-S] cluster scaffold protein carrying a second [4Fe-4S](2+) cluster] + N(6)-octanoyl-L-lysyl-[protein] + 2 oxidized [2Fe-2S]-[ferredoxin] + 2 S-adenosyl-L-methionine + 4 H(+) = [[Fe-S] cluster scaffold protein] + N(6)-[(R)-dihydrolipoyl]-L-lysyl-[protein] + 4 Fe(3+) + 2 hydrogen sulfide + 2 5'-deoxyadenosine + 2 L-methionine + 2 reduced [2Fe-2S]-[ferredoxin] [RHEA:16585]
